Pathway: Pyrimidine metabolism - Candidatus Nitrosocaldus cavascurensis
KEGG pathway ncv00240
Organism: Candidatus Nitrosocaldus cavascurensis (Prokaryotes > Archaea > Nitrososphaerota > Nitrosocaldus)
Genes are placed on KEGG's reference pathway by orthology. The organism may not use every step.
Class: Metabolism > Nucleotide metabolism

Pyrimidine ribonucleotide biosynthesis, UMP => UDP/UTP,CDP/CTP (module M00052, complete in this genome)
Step 1: UMP <=> UDP. ATP + UMP <=> ADP + UDP (R00158, EC 2.7.4.22). Catalysed by uridylate kinase: pyrH (NCAV_0006).
Step 2: UDP <=> UTP. ATP + UDP <=> ADP + UTP (R00156, EC 2.7.4.6). Catalysed by nucleoside-diphosphate kinase: ndk (NCAV_0558).
Step 3: UTP => CTP. ATP + UTP + Ammonia <=> ADP + Orthophosphate + CTP (R00571, EC 6.3.4.2). Catalysed by CTP synthase: pyrG (NCAV_0757). Alternatively: ATP + UTP + L-Glutamine + H2O <=> ADP + Orthophosphate + CTP + L-Glutamate (R00573, EC 6.3.4.2). Catalysed by CTP synthase: pyrG.
Step 4: CTP <=> CDP. ATP + CDP <=> ADP + CTP (R00570, EC 2.7.4.6). Catalysed by nucleoside-diphosphate kinase: ndk.

De novo pyrimidine biosynthesis, glutamine (+ PRPP) => UMP (module M00051, partly present)
Step 1: L-Glutamine => Carbamoyl phosphate. 2 ATP + L-Glutamine + HCO3- + H2O <=> 2 ADP + Orthophosphate + L-Glutamate + Carbamoyl phosphate (R00575, EC 6.3.5.5). Catalysed by carbamoyl-phosphate synthase large subunit: carB (NCAV_0654); carbamoyl-phosphate synthase small subunit: carA (NCAV_0653).
Step 2: Carbamoyl phosphate => N-Carbamoyl-L-aspartate. Carbamoyl phosphate + L-Aspartate <=> Orthophosphate + N-Carbamoyl-L-aspartate (R01397, EC 2.1.3.2). Catalysed by aspartate carbamoyltransferase catalytic subunit: pyrB (NCAV_0075); aspartate carbamoyltransferase regulatory subunit: pyrI (NCAV_0074).
Step 3: N-Carbamoyl-L-aspartate <=> (S)-Dihydroorotate. Reaction R01993. No gene is listed for this step.
Step 4: (S)-Dihydroorotate <=> Orotate. (S)-Dihydroorotate + NAD+ <=> Orotate + H+ + NADH (R01869, EC 1.3.1.14). Catalysed by dihydroorotate dehydrogenase electron transfer subunit: NCAV_0728; dihydroorotate dehydrogenase (NAD+) catalytic subunit: pyrD (NCAV_0729).
Step 5: Orotate + 5-Phospho-alpha-D-ribose 1-diphosphate <=> Orotidine 5'-phosphate. Orotidine 5'-phosphate + Diphosphate <=> Orotate + 5-Phospho-alpha-D-ribose 1-diphosphate (R01870, EC 2.4.2.10). Catalysed by orotate phosphoribosyltransferase: pyrE (NCAV_0294).
Step 6: Orotidine 5'-phosphate => UMP. Orotidine 5'-phosphate <=> UMP + CO2 (R00965, EC 4.1.1.23). Catalysed by orotidine-5'-phosphate decarboxylase: NCAV_0929.

Deoxyribonucleotide biosynthesis, ADP/GDP/CDP/UDP => dATP/dGTP/dCTP/dUTP (module M00053, partly present)
Step 1: ADP => dADP. dADP + Thioredoxin disulfide + H2O <=> Thioredoxin + ADP (R02017, EC 1.17.4.1). Catalysed by ribonucleoside-diphosphate reductase alpha chain: NCAV_0077.
Step 2: dADP => dATP. ATP + dADP <=> ADP + dATP (R01137, EC 2.7.4.6). Catalysed by nucleoside-diphosphate kinase: ndk.
Step 3: New starting compound: GDP => dGDP. dGDP + Thioredoxin disulfide + H2O <=> GDP + Thioredoxin (R02019, EC 1.17.4.1). Catalysed by ribonucleoside-diphosphate reductase alpha chain: NCAV_0077.
Step 4: dGDP => dGTP. ATP + dGDP <=> ADP + dGTP (R01857, EC 2.7.4.6). Catalysed by nucleoside-diphosphate kinase: ndk.
Step 5: New starting compound: CDP => dCDP. dCDP + Thioredoxin disulfide + H2O <=> Thioredoxin + CDP (R02024, EC 1.17.4.1). Catalysed by ribonucleoside-diphosphate reductase alpha chain: NCAV_0077.
Step 6: dCDP <=> dCTP. ATP + dCDP <=> ADP + dCTP (R02326, EC 2.7.4.6). Catalysed by nucleoside-diphosphate kinase: ndk.
Step 7: New starting compound: UDP => dUDP. dUDP + Thioredoxin disulfide + H2O <=> Thioredoxin + UDP (R02018, EC 1.17.4.1). Catalysed by ribonucleoside-diphosphate reductase alpha chain: NCAV_0077.
Step 8: dUDP <=> dUTP. ATP + dUDP <=> ADP + dUTP (R02331, EC 2.7.4.6). Catalysed by nucleoside-diphosphate kinase: ndk.

Further reactions
  5,6-Dihydrouracil <=> 3-Ureidopropionate. 5,6-Dihydrouracil + H2O <=> 3-Ureidopropionate (R02269, EC 3.5.2.2). Catalysed by dihydropyrimidinase: HGP (NCAV_1313).
  (R)-5,6-Dihydrothymine <=> (R)-3-Ureidoisobutyrate. (R)-5,6-Dihydrothymine + H2O <=> (R)-3-Ureidoisobutyrate (R03055, EC 3.5.2.2). Catalysed by dihydropyrimidinase: HGP.
  dTMP => dTDP. ATP + dTMP <=> ADP + dTDP (R02094, EC 2.7.4.9). Catalysed by dTMP kinase: tmk (NCAV_0008).
  dTDP <=> dTTP. ATP + dTDP <=> ADP + dTTP (R02093, EC 2.7.4.6). Catalysed by nucleoside-diphosphate kinase: ndk.
  dUMP => dUDP. ATP + dUMP <=> ADP + dUDP (R02098, EC 2.7.4.9). Catalysed by dTMP kinase: tmk.
  UTP => dUTP. UTP + Formate <=> dUTP + CO2 + H2O (R11635, EC 1.1.98.6). Catalysed by ribonucleoside-triphosphate reductase (formate): NCAV_0078.
  CMP <=> CDP. ATP + CMP <=> ADP + CDP (R00512, EC 2.7.4.25). Catalysed by CMP/dCMP kinase: cmk (NCAV_0244).
  dCMP <=> dCDP. ATP + dCMP <=> ADP + dCDP (R01665, EC 2.7.4.25). Catalysed by CMP/dCMP kinase: cmk.
  2'-Deoxy-5-hydroxymethylcytidine-5'-diphosphate => 2'-Deoxy-5-hydroxymethylcytidine-5'-triphosphate. 2'-Deoxy-5-hydroxymethylcytidine-5'-diphosphate + ATP <=> 2'-Deoxy-5-hydroxymethylcytidine-5'-triphosphate + ADP (R00139, EC 2.7.4.6). Catalysed by nucleoside-diphosphate kinase: ndk.
  dCTP => dUTP. dCTP + H2O <=> dUTP + Ammonia (R02325, EC 3.5.4.13). Catalysed by dCTP deaminase: NCAV_0769.
  CTP => dCTP. CTP + Formate <=> dCTP + CO2 + H2O (R11636, EC 1.1.98.6). Catalysed by ribonucleoside-triphosphate reductase (formate): NCAV_0078.
  P1,P4-Bis(5'-uridyl) tetraphosphate => UTP. P1,P4-Bis(5'-uridyl) tetraphosphate + H2O <=> UTP + UMP (R00969, EC 3.6.1.17). Catalysed by bis(5'-nucleosidyl)-tetraphosphatase: NCAV_0928.

Compounds on the reference map, across all species
UDP; DNA; RNA; CMP; CTP; L-Glutamine; UTP; Urea; beta-Alanine; UMP; Uracil; CDP; 5-Phospho-alpha-D-ribose 1-diphosphate; Carbamoyl phosphate; Thymine; Thymidine; 3-Oxopropanoate; dCMP; Orotate; Uridine; (S)-Dihydroorotate; dTDP; dTMP; dUMP; Cytosine; Malonate; 5,6-Dihydrouracil; N-Carbamoyl-L-aspartate; dCTP; dTTP; dUTP; Cytidine; Deoxyuridine; 2-Deoxy-D-ribose 1-phosphate; dCDP; Barbiturate; Deoxycytidine; 3-Hydroxypropanoate; Orotidine 5'-phosphate; Pseudouridine 5'-phosphate; (R)-3-Amino-2-methylpropanoate; dUDP; 3'-UMP; Carbamate; Pseudouridine; Methylmalonate; 2',3'-Cyclic CMP; 2',3'-Cyclic UMP; 5-Methylcytosine; 3-Ureidopropionate; 5-Hydroxymethyldeoxycytidylate; 5-Methylbarbiturate; 3'-CMP; P1,P4-Bis(5'-uridyl) tetraphosphate; 2'-Deoxy-5-hydroxymethylcytidine-5'-diphosphate; 2'-Deoxy-5-hydroxymethylcytidine-5'-triphosphate; 3-Oxo-3-ureidopropanoate; (Z)-3-Ureidoacrylate peracid; (Z)-3-Peroxyaminoacrylate; Aminoacrylate; Ureidoacrylate; 3-Oxo-3-ureidoisobutyrate; (R)-5,6-Dihydrothymine; (R)-3-Ureidoisobutyrate

Modules complete in this genome
  Pyrimidine ribonucleotide biosynthesis, UMP => UDP/UTP,CDP/CTP (M00052)

Related pathways
  Pentose phosphate pathway; Arginine biosynthesis; Alanine, aspartate and glutamate metabolism; Valine, leucine and isoleucine degradation; beta-Alanine metabolism
